EMBL GEMs Sphingorhabdus flavimaris SMR4y: Methionine Metabolism
Organism: Sphingorhabdus flavimaris SMR4y
13 reactions and 14 genes.
The model file names no subsystems; reactions are grouped by the subsystem or pathway that their identifiers have in BiGG, VMH, KEGG or MetaCyc, so a group may be only a fragment of its pathway.

1. Adenosylhomocysteinase, EC 3.3.1.1
   S-Adenosyl-L-homocysteine + H2O <=> Adenosine + L-Homocysteine  (cytosol)
   Genes: WP_089132438.1

2. Methionine synthase, EC 2.1.1.13
   5-Methyltetrahydrofolate + L-Homocysteine => H+ + L-Methionine + 5,6,7,8-Tetrahydrofolate  (cytosol)
   Genes: WP_089134496.1

3. Methionine adenosyltransferase, EC 2.5.1.6
   ATP + H2O + L-Methionine => S-Adenosyl-L-methionine + Phosphate + Diphosphate  (cytosol)
   Genes: WP_089134814.1

4. Methionine g lyase, EC 4.4.1.11
   H2O + L-Methionine => 2-Oxobutanoate + Ammonium + Methanethiol  (cytosol)
   Genes: WP_089133036.1

5. Methionine oxidation (spontaneous)
   Hydrogen peroxide + L-Methionine => H2O + L-Methionine Sulfoxide  (cytosol)
   Genes: none (spontaneous)

6. L-methionine-S-oxide reductase, EC 1.8.4.14
   L-Methionine Sulfoxide + Reduced thioredoxin => H2O + L-Methionine + Oxidized thioredoxin  (cytosol)
   Genes: WP_089134392.1 or WP_089134786.1 or (WP_089132615.1 and WP_089133393.1)

7. Methionine oxidation 2 (spontaneous)
   Hydrogen peroxide + L-Methionine => H2O + L-methionine-R-sulfoxide  (cytosol)
   Genes: none (spontaneous)

8. L-methionine-R-sulfoxide reductase, EC 1.8.4.14
   L-methionine-R-sulfoxide + Reduced thioredoxin => H2O + L-Methionine + Oxidized thioredoxin  (cytosol)
   Genes: WP_089133616.1 or WP_089134786.1 or (WP_089132615.1 and WP_089133616.1)

9. METS, EC 2.1.1.13
   5-Methyltetrahydrofolate + L-Homocysteine => L-Methionine + 5,6,7,8-Tetrahydrofolate  (cytosol)
   Genes: WP_089134496.1

10. S-adenosylhomocysteine nucleosidase, EC 3.2.2.9
   S-Adenosyl-L-homocysteine + H2O => Adenine + S-Ribosyl-L-homocysteine  (cytosol)
   Genes: WP_089133380.1

11. Cystathionine b-lyase, EC 4.4.1.8
   L-Cystathionine + H2O => L-Homocysteine + Ammonium + Pyruvate  (cytosol)
   Genes: WP_089133236.1

12. Homoserine O trans acetylase, EC 2.3.1.31
   Acetyl-CoA + L-Homoserine <=> CoA + O Acetyl L homoserine  (cytosol)
   Genes: WP_089133720.1 or (WP_089133720.1 and WP_089133721.1)

13. O acetylhomoserine  thiol  lyase, EC 2.5.1.49
   Hydrogen sulfide + O Acetyl L homoserine => Acetate + H+ + L-Homocysteine  (cytosol)
   Genes: WP_089134389.1